Histidine metabolism in Actinomadura meyerae DSM 44715
Subsystem of EMBL GEMs Actinomadura meyerae DSM 44715, a genome-scale metabolic model of Actinomadura meyerae DSM 44715. It holds 17 reactions and 22 genes.
The model file names no subsystems; reactions are grouped by the subsystem or pathway that their identifiers have in BiGG, VMH, KEGG or MetaCyc, so a group may be only a fragment of its pathway.

1. Allantoate amidinohydrolase  reversible, EC 3.5.3.4
   Allantoate + H2O ⇌ (-)-Ureidoglycolate + Urea  (cytosol)
   Genes: WP_089328156.1 or WP_089328188.1

2. Phosphoribosylpyrophosphate synthetase, EC 2.7.6.1
   ATP + Alpha-D-Ribose 5-phosphate ⇌ AMP + H+ + 5-Phospho-alpha-D-ribose 1-diphosphate  (cytosol)
   Genes: WP_089326974.1 or WP_089330971.1

3. ATP phosphoribosyltransferase, EC 2.4.2.17
   ATP + 5-Phospho-alpha-D-ribose 1-diphosphate → Diphosphate + 1-(5-Phosphoribosyl)-ATP  (cytosol)
   Genes: WP_089324108.1

4. Phosphoribosyl-ATP pyrophosphatase, EC 3.6.1.31
   H2O + 1-(5-Phosphoribosyl)-ATP → H+ + Diphosphate + 1-(5-Phosphoribosyl)-AMP  (cytosol)
   Genes: WP_089329387.1

5. Phosphoribosyl-AMP cyclohydrolase, EC 3.5.4.19
   H2O + 1-(5-Phosphoribosyl)-AMP → 1-(5-Phosphoribosyl)-5-[(5-phosphoribosylamino)methylideneamino]imidazole-4-carboxamide  (cytosol)
   Genes: WP_089324221.1 or WP_089329387.1

6. 1-(5-phosphoribosyl)-5-[(5-phosphoribosylamino)methylideneamino)imidazole-4-carboxamide isomerase, EC 5.3.1.16
   1-(5-Phosphoribosyl)-5-[(5-phosphoribosylamino)methylideneamino]imidazole-4-carboxamide ⇌ 5-[(5-phospho-1-deoxyribulos-1-ylamino)methylideneamino]-1-(5-phosphoribosyl)imidazole-4-carboxamide  (cytosol)
   Genes: WP_089324209.1

7. Imidazole-glycerol-3-phosphate synthase, EC 4.1.3.-
   L-Glutamine + 5-[(5-phospho-1-deoxyribulos-1-ylamino)methylideneamino]-1-(5-phosphoribosyl)imidazole-4-carboxamide → 5-Amino-1-(5-Phospho-D-ribosyl)imidazole-4-carboxamide + D-erythro-1-(Imidazol-4-yl)glycerol 3-phosphate + L-Glutamate + H+  (cytosol)
   Genes: WP_089324210.1

8. Imidazoleglycerol-phosphate dehydratase, EC 4.2.1.19
   D-erythro-1-(Imidazol-4-yl)glycerol 3-phosphate → H2O + 3-(Imidazol-4-yl)-2-oxopropyl phosphate  (cytosol)
   Genes: WP_089324207.1

9. Histidinol-phosphate transaminase, EC 2.6.1.9
   L-Glutamate + 3-(Imidazol-4-yl)-2-oxopropyl phosphate → 2-Oxoglutarate + L-Histidinol phosphate  (cytosol)
   Genes: WP_089324206.1 or WP_089328707.1 or WP_089330244.1

10. Histidinol-phosphatase, EC 3.1.3.15
   H2O + L-Histidinol phosphate → L-Histidinol + Phosphate  (cytosol)
   Genes: WP_089325404.1 or WP_089330744.1

11. Histidinol dehydrogenase, EC 1.1.1.23
   H2O + L-Histidinol + 2 NAD+ → 3 H+ + L-Histidine + 2 NADH  (cytosol)
   Genes: WP_089324205.1

12. Histidase r, EC 4.3.1.3
   L-Histidine → Ammonium + Urocanate  (cytosol)
   Genes: WP_089328173.1 or WP_089328186.1

13. Urocanase, EC 4.2.1.49
   H2O + Urocanate → 4-Imidazolone-5-propanoate  (cytosol)
   Genes: WP_089328187.1

14. Imidazolonepropionase, EC 3.5.2.7
   H2O + 4-Imidazolone-5-propanoate → H+ + N-Formimidoyl-L-glutamate  (cytosol)
   Genes: WP_089323806.1 or WP_089328190.1

15. Formimidoylglutamase, EC 3.5.3.8
   H+ + H2O + N-Formimidoyl-L-glutamate → L-Glutamate + Formamide  (cytosol)

16. FORGLUIH, EC 3.5.3.13
   2 H+ + H2O + N-Formimidoyl-L-glutamate → Ammonia + N-Formyl-L-glutamate  (cytosol)
   Genes: WP_089328189.1

17. N-Formyl-L-glutamate amidohydrolase, EC 3.5.1.68
   H2O + N-Formyl-L-glutamate → Formate + L-Glutamate + 2 H+  (cytosol)

Genes: WP_089328156.1, WP_089328188.1, WP_089324108.1, WP_089328189.1, WP_089328173.1, WP_089328186.1, WP_089324205.1, WP_089325404.1, WP_089330744.1, WP_089324206.1, WP_089328707.1, WP_089330244.1, WP_089324210.1, WP_089324207.1, WP_089323806.1, WP_089328190.1, WP_089324221.1, WP_089329387.1, WP_089324209.1, WP_089326974.1, WP_089330971.1, WP_089328187.1